Guanine degradation in Fusarium euwallaceae

Class: Purine metabolism. Proteins placed by automatic annotation (unreviewed entries).

Sub-pathway: xanthine from guanine
Step 1 of 1: guanine deaminase (EC 3.5.4.3). Genes: BHE90_016843 (A0A430KZ92), BHE90_003813 (A0A430M104)
  guanine + H2O + H(+) = xanthine + NH4(+) [RHEA:14665]
